Protein lipoylation via endogenous pathway in Taeniopygia guttata

Class: Protein modification. Proteins placed by automatic annotation (unreviewed entries).

Sub-pathway: protein N(6)-(lipoyl)lysine from octanoyl-[acyl-carrier-protein]
Step 1 of 2: lipoyl(octanoyl) transferase (EC 2.3.1.181). Genes: LIPT2 (H0ZTA7)
  octanoyl-[ACP] + L-lysyl-[protein] = N(6)-octanoyl-L-lysyl-[protein] + holo-[ACP] + H(+) [RHEA:17665]
Step 2 of 2: lipoyl synthase (EC 2.8.1.8). Genes: LIAS (H0ZEV7)
  [[Fe-S] cluster scaffold protein carrying a second [4Fe-4S](2+) cluster] + N(6)-octanoyl-L-lysyl-[protein] + 2 oxidized [2Fe-2S]-[ferredoxin] + 2 S-adenosyl-L-methionine + 4 H(+) = [[Fe-S] cluster scaffold protein] + N(6)-[(R)-dihydrolipoyl]-L-lysyl-[protein] + 4 Fe(3+) + 2 hydrogen sulfide + 2 5'-deoxyadenosine + 2 L-methionine + 2 reduced [2Fe-2S]-[ferredoxin] [RHEA:16585]
